Organism: Aspergillus bombycis. Proteins placed by automatic annotation (unreviewed entries).

Sub-pathway: L-alpha-aminoadipate from 2-oxoglutarate
Step 1 of 5: homocitrate synthase (EC 2.3.3.14). Genes: ABOM_010180 (A0A1F7ZNU6)
  acetyl-CoA + 2-oxoglutarate + H2O = (2R)-homocitrate + CoA + H(+) [RHEA:12929]
Step 3 of 5: homoaconitate hydratase (EC 4.2.1.36). Genes: ABOM_008775 (A0A1F7ZQ45)
  (2R,3S)-homoisocitrate = cis-homoaconitate + H2O [RHEA:15485]

Sub-pathway: L-lysine from L-alpha-aminoadipate (fungal route)
Step 1 of 3: L-aminoadipate-semialdehyde dehydrogenase (EC 1.2.1.31); L-2-aminoadipate reductase (EC 1.2.1.95). Genes: ABOM_008952 (A0A1F7ZTB0)
  (S)-2-amino-6-oxohexanoate + NAD(+) + H2O = L-2-aminoadipate + NADH + 2 H(+) [RHEA:12308]
  (S)-2-amino-6-oxohexanoate + AMP + diphosphate + NADP(+) = L-2-aminoadipate + NADPH + ATP + H(+) [RHEA:46936]
  (S)-2-amino-6-oxohexanoate + NADP(+) + H2O = L-2-aminoadipate + NADPH + 2 H(+) [RHEA:12304]
Step 3 of 3: saccharopine dehydrogenase (NAD(+), L-lysine-forming) (EC 1.5.1.7). Genes: ABOM_009136 (A0A1F7ZSW0)
  L-saccharopine + NAD(+) + H2O = L-lysine + 2-oxoglutarate + NADH + H(+) [RHEA:12440]

Pathway: L-lysine biosynthesis via AAA pathway (amino-acid biosynthesis) in Aspergillus bombycis.
